Organism: Humibacillus xanthopallidus. Proteins placed by automatic annotation (unreviewed entries).

Sub-pathway: glycine from L-threonine
Step 1 of 2: L-threonine 3-dehydrogenase (EC 1.1.1.103). Genes: tdh (FBY41_4250, A0A543HGH4)
  L-threonine + NAD(+) = (2S)-2-amino-3-oxobutanoate + NADH + H(+) [RHEA:13161]
Step 2 of 2: glycine C-acetyltransferase (EC 2.3.1.29). Genes: kbl (FBY41_4256, A0A543HGG5)
  glycine + acetyl-CoA = (2S)-2-amino-3-oxobutanoate + CoA [RHEA:20736]

Pathway: L-threonine degradation via oxydo-reductase pathway (amino-acid degradation) in Humibacillus xanthopallidus.
